Organism: Elaeis guineensis
Source: MapMan bin assignment (PLAZA 5.0)

Genes assigned to this bin (1):
- p5.00_sc00176_p0026

MapMan bin: Polyamine metabolism > putrescine biosynthesis > plastidial/nuclear pathway > N-carbamoylputrescine amidohydrolase
Identifier: 8.1.1.3
Parent bin: Polyamine metabolism > putrescine biosynthesis > plastidial/nuclear pathway
